Organism: Panicum virgatum
Source: PlantRegMap
Method: promoter motif matches that lie in conserved elements or pass the FunTFBS conservation filter

Targets with a functional binding site (FunTFBS) (27):
Pavir.1KG500700, Pavir.1NG495500, Pavir.2NG429200, Pavir.2NG551300, Pavir.2NG570300, Pavir.3KG180100, Pavir.3KG183300, Pavir.3NG025800, Pavir.4NG209700, Pavir.5KG625000, Pavir.6KG329900, Pavir.6KG330000, Pavir.6NG220100, Pavir.7NG223800, Pavir.7NG223900, Pavir.8KG013000, Pavir.8KG132300, Pavir.9KG040500, Pavir.9KG160200, Pavir.9KG297800, Pavir.9KG641600, Pavir.9NG147500, Pavir.9NG787900, Pavir.J020500, Pavir.J039000,
Pavir.J363000, Pavir.J654100

Targets with a motif in a conserved element (156):
Pavir.J367700 Pavir.5NG063400 Pavir.1KG124800 Pavir.3KG020200 Pavir.J311000 Pavir.9KG476300 Pavir.1NG229900 Pavir.1NG176400 Pavir.1KG522600 Pavir.8KG135600 Pavir.4KG325100 Pavir.1NG201400 Pavir.9NG166300 Pavir.2KG482600 Pavir.2NG165300 Pavir.J533200 Pavir.7NG306400 Pavir.2KG201000 Pavir.9KG410400 Pavir.1KG441900 Pavir.2NG146500 Pavir.3KG292700 Pavir.J205700 Pavir.5KG162500 Pavir.2NG369800
Pavir.3KG416300 Pavir.1KG510200 Pavir.6KG144900 Pavir.5NG328800 Pavir.1NG511200 Pavir.5NG495900 Pavir.7NG347000 Pavir.5KG327600 Pavir.7NG268400 Pavir.9NG600400 Pavir.6KG023500 Pavir.9KG616500 Pavir.8KG187600 Pavir.9NG717100 Pavir.5KG104700 Pavir.7KG161400 Pavir.6KG113000 Pavir.8NG063200 Pavir.J215700 Pavir.2NG111100 Pavir.3NG056800 Pavir.7KG344200 Pavir.7KG244900 Pavir.1KG131200 Pavir.4NG055100
Pavir.9KG061800 Pavir.5KG434300 Pavir.5NG431500 Pavir.2NG279500 Pavir.1KG032300 Pavir.9NG078700 Pavir.9NG037100 Pavir.3KG213700 Pavir.9KG488500 Pavir.5NG571200 Pavir.4KG043900 Pavir.9NG368800 Pavir.2NG252400 Pavir.2NG220900 Pavir.7NG253100 Pavir.6KG153700 Pavir.J765700 Pavir.6KG283000 Pavir.9KG395500 Pavir.J504800 Pavir.2NG544700 Pavir.5KG612500 Pavir.9NG499500 Pavir.2NG562400 Pavir.7NG048200
Pavir.7NG005400 Pavir.1KG457500 Pavir.J230900 Pavir.5KG447000 Pavir.1NG064900 Pavir.3KG416200 Pavir.2NG424700 Pavir.4KG394200 Pavir.6NG324200 Pavir.2KG475500 Pavir.4KG187400 Pavir.4KG038700 Pavir.5KG144900 Pavir.7KG087000 Pavir.7NG311700 Pavir.5NG108200 Pavir.3KG145600 Pavir.3NG276000 Pavir.9KG365100 Pavir.2KG517100 Pavir.2KG516800 Pavir.5NG433200 Pavir.5KG466300 Pavir.6NG267000 Pavir.4KG192200
Pavir.1KG222700 Pavir.9NG795900 Pavir.2KG587400 Pavir.3KG335800 Pavir.1NG520000 Pavir.6NG139200 Pavir.4KG326700 Pavir.7NG258600 Pavir.4KG040500 Pavir.3KG207600 Pavir.2NG605700 Pavir.2NG548400 Pavir.9NG826400 Pavir.9NG076200 Pavir.6NG082200 Pavir.3NG032100 Pavir.2NG601200 Pavir.9NG691700 Pavir.7NG406300 Pavir.7KG161300 Pavir.5NG320100 Pavir.7NG341800 Pavir.9NG188200 Pavir.1KG515600 Pavir.6KG115900
Pavir.5NG048600 Pavir.9NG453000 Pavir.1NG380300 Pavir.6KG360800 Pavir.5NG419100 Pavir.9NG675500 Pavir.2NG562300 Pavir.3KG055100 Pavir.2KG041300 Pavir.9NG041800 Pavir.5KG181400 Pavir.J619900 Pavir.2KG337300 Pavir.1KG001500 Pavir.9NG026300 Pavir.1KG525100 Pavir.5NG268200 Pavir.9NG658600 Pavir.3KG499000 Pavir.1NG432000 Pavir.9KG097400 Pavir.1KG336500 Pavir.3KG037100 Pavir.J452100 Pavir.1NG433300
Pavir.6KG306400 Pavir.8NG317700 Pavir.3KG454300 Pavir.6KG372700 Pavir.J102800 Pavir.1KG141500

Regulon: Pavir.6KG413300 targets
